Phenylalanine metabolism - Mucilaginibacter sabulilitoris
KEGG pathway msab00360
Organism: Mucilaginibacter sabulilitoris (Prokaryotes > Bacteria > Bacteroidota > Mucilaginibacter)
Genes are placed on KEGG's reference pathway by orthology. The organism may not use every step.
Class: Metabolism > Amino acid metabolism

Reactions
(3S)-3-Hydroxyadipyl-CoA => 3-Oxoadipyl-CoA. (3S)-3-Hydroxyadipyl-CoA + NAD+ <=> 3-Oxoadipyl-CoA + NADH + H+ (R06941, EC 1.1.1.157). Catalysed by 3-hydroxybutyryl-CoA dehydrogenase: SNE25_15180.
Phenylpyruvate <=> L-Phenylalanine. L-Phenylalanine + 2-Oxoglutarate <=> Phenylpyruvate + L-Glutamate (R00694, EC 2.6.1.1, 2.6.1.9). Catalysed by aspartate aminotransferase: SNE25_03315, SNE25_20870, SNE25_25105; histidinol-phosphate aminotransferase: hisC (SNE25_22770).
Phenylpyruvate => 2-Hydroxyphenylacetate. Phenylpyruvate + Oxygen <=> 2-Hydroxyphenylacetate + CO2 (R01372, EC 1.13.11.27). Catalysed by 4-hydroxyphenylpyruvate dioxygenase: hppD (SNE25_27695).
2-Phenylacetamide => Phenylacetic acid. 2-Phenylacetamide + H2O <=> Phenylacetic acid + Ammonia (R02540, EC 3.5.1.4). Catalysed by amidase: SNE25_25220.
L-Phenylalanine => 2-Phenylacetamide. L-Phenylalanine + Oxygen <=> 2-Phenylacetamide + CO2 (R00698, EC 1.11.1.21). Catalysed by catalase-peroxidase: katG (SNE25_16355).
Phenethylamine <=> Phenylacetaldehyde. Phenethylamine + Oxygen + H2O <=> Phenylacetaldehyde + Ammonia + Hydrogen peroxide (R02613, EC 1.4.3.4). Catalysed by monoamine oxidase: SNE25_14460.
L-Phenylalanine => L-Tyrosine. Tetrahydrobiopterin + L-Phenylalanine + Oxygen <=> Dihydrobiopterin + L-Tyrosine + H2O (R01795, EC 1.14.16.1). Catalysed by phenylalanine-4-hydroxylase: SNE25_10535.
